Oxidative phosphorylation in Deinococcus humi

Class: Energy metabolism. Proteins placed by automatic annotation (unreviewed entries).

Member: cytochrome-c oxidase (EC 7.1.1.9). Genes: HNQ08_002539 (A0A7W8JUI3)
  4 Fe(II)-[cytochrome c] + O2 + 8 H(+)(in) = 4 Fe(III)-[cytochrome c] + 2 H2O + 4 H(+)(out) [RHEA:11436]
